AMP biosynthesis via salvage pathway in Cryobacterium serini

Class: Purine metabolism. Proteins placed by automatic annotation (unreviewed entries).

Sub-pathway: AMP from ADP
Step 1 of 1: adenylate kinase (EC 2.7.4.3). Genes: adk (E3T51_09580, A0A4R9BNS4)
  AMP + ATP = 2 ADP [RHEA:12973]

Sub-pathway: AMP from adenine
Step 1 of 1: adenine phosphoribosyltransferase (EC 2.4.2.7). Genes: apt (E3T51_16115, A0A4R9BIC9)
  AMP + diphosphate = 5-phospho-alpha-D-ribose 1-diphosphate + adenine [RHEA:16609]
